One subsystem of Corynebacterium-Pseudopelargi (paromita98/RECONSTRUCTION-OF-GENOME-SCALE-METABOLIC-MODEL), a genome-scale metabolic model of Corynebacterium pseudopelargi: 3 reactions and 1 gene.

1. D-Ribose 1,5-phosphomutase, EC 5.4.2.2, 2.7.5.1
   Ribose 1-phosphate ⇌ ribose-5-phosphate  (cytosol)
   Genes: NZ_CP033898_1_1819959_1818619
   MetaNetX MNXR106810

2. 2-Deoxy-D-ribose 1-phosphate 1,5-phosphomutase, EC 5.4.2.7, 2.7.5.6
   deoxyribose-1-phosphate ⇌ deoxyribose-5-phosphate  (cytosol)
   KEGG R02749; MetaNetX MNXR103116

3. D-Ribose 1,5-phosphomutase, EC 5.4.2.2, 2.7.5.1
   Ribose 1-phosphate ⇌ alpha-D-Ribose 5-phosphate  (cytosol)
   Genes: NZ_CP033898_1_1819959_1818619

Subsystem: 2'-deoxy-alpha-D-ribose 1-phosphate degradation